Carbohydrate-active enzymes of one genome, by CAZy family (locus or protein name [GenBank protein]).
Glycoside Hydrolases (GH) in 42 proteins; GlycosylTransferases (GT) in 28 proteins; Polysaccharide Lyases (PL) in 3 proteins; Carbohydrate Esterases (CE) in 3 proteins; Carbohydrate-Binding Modules (CBM) in 10 proteins

GH1 (4): SSUA7_1323 [AER44643.1]; SSUA7_0907 [AER44230.1]; SSUA7_1893 [AER45210.1]; SSUA7_0176 [AER43511.1]
GH2 (1): SSUA7_1019 (UidA) [AER44341.1]
GH3 (4): SSUA7_1957 [AER45273.1]; SSUA7_1955 [AER45271.1]; SSUA7_1011 [AER44333.1]; SSUA7_1012 [AER44334.1]
GH4 (1): SSUA7_1894 [AER45211.1]
GH13 (3): SSUA7_1385 [AER44705.1]; SSUA7_1386 [AER44706.1]; SSUA7_0214 [AER43549.1]
GH16+GH20 (1): SSUA7_0585 [AER43913.1]
GH20 (1): SSUA7_1737 (GcnA) [AER45054.1]
GH23 (1): SSUA7_0790 [AER44117.1]
GH25 (1): SSUA7_0479 [AER43807.1]
GH29 (1): SSUA7_0853 [AER44178.1]
GH32 (2): SSUA7_1642 [AER44961.1]; SSUA7_1181 [AER44501.1]
GH35 (1): SSUA7_0407 [AER43737.1]
GH36 (3): SSUA7_1390 [AER44710.1]; SSUA7_0164 [AER43499.1]; SSUA7_0852 [AER44177.1]
GH38 (1): SSUA7_1739 [AER45056.1]
GH73 (1): SSUA7_1139 (fragment) [AER44460.1]
GH77 (2): SSUA7_1942 [AER45258.1]; SSUA7_0355 [AER43685.1]
GH85+CBM32 (1): SSUA7_1742 [AER45059.1]
GH88 (1): SSUA7_1071 (UgL) [AER44393.1]
GH92 (1): SSUA7_1741 [AER45058.1]
GH125 (1): SSUA7_1740 [AER45057.1]
GH136 (1): SSUA7_0200 [AER43535.1]
GH170 (2): SSUA7_1892 [AER45209.1]; SSUA7_1752 [AER45069.1]
GH185 (1): SSUA7_0199 [AER43534.1]
GT2 (9): SSUA7_1129 [AER44450.1]; SSUA7_0881 [AER44205.1]; SSUA7_1126 [AER44447.1]; SSUA7_0529 [AER43857.1]; SSUA7_1136 [AER44457.1]; SSUA7_1709 [AER45026.1]; SSUA7_0530 [AER43858.1]; SSUA7_1954 [AER45270.1]; SSUA7_0310 (fragment) [AER43641.1]
GT4 (7): SSUA7_0525 [AER43853.1]; SSUA7_0526 [AER43854.1]; SSUA7_1127 [AER44448.1]; SSUA7_1137 [AER44458.1]; SSUA7_1128 [AER44449.1]; SSUA7_1212 [AER44532.1]; SSUA7_1213 [AER44533.1]
GT5 (1): SSUA7_0890 [AER44214.1]
GT8 (1): SSUA7_1130 [AER44451.1]
GT28 (1): SSUA7_0435 (MurG) [AER43764.1]
GT35 (2): SSUA7_1280 [AER44600.1]; SSUA7_0356 (GlgP) [AER43686.1]
GT51 (3): SSUA7_0373 [AER43703.1]; SSUA7_1807 [AER45124.1]; SSUA7_0117 [AER43454.1]
GT119 (2): SSUA7_0482 [AER43810.1]; SSUA7_1346 [AER44666.1]
GTnc (2): SSUA7_0527 [AER43855.1]; SSUA7_1124 [AER44445.1]
PL8 (1): SSUA7_1065 (fragment) [AER44387.1]
PL12 (1): SSUA7_1062 [AER44384.1]
CE4 (1): SSUA7_1467 (PgdA) [AER44787.1]
CE7 (1): SSUA7_0863 [AER44187.1]
CE9 (1): SSUA7_1109 [AER44431.1]
CBM40+GH33 (1): SSUA7_0867 [AER44191.1]
CBM41+CBM41+GH13+CBM41+CBM41+CBM48+GH13 (1): SSUA7_1881 [AER45198.1]
CBM48+GH13 (1): SSUA7_0891 [AER44215.1]
CBM50 (1): SSUA7_1978 [AER45294.1]
CBM51+CBM51+GH98 (1): SSUA7_0850 [AER44175.1]
CBM68+CBM48+GH13 (1): SSUA7_1948 [AER45264.1]
CBM70+PL8 (1): SSUA7_1066 (fragment) [AER44388.1]

This is Streptococcus suis A7.